L-threonine biosynthesis in Chryseobacterium piscicola

Class: Amino-acid biosynthesis. Proteins placed by automatic annotation (unreviewed entries).

Sub-pathway: L-threonine from L-aspartate
Step 1 of 5: aspartate kinase (EC 2.7.2.4). Genes: B0A70_08280 (A0A1N7N380)
  L-aspartate + ATP = 4-phospho-L-aspartate + ADP [RHEA:23776]
Step 2 of 5: aspartate-semialdehyde dehydrogenase (EC 1.2.1.11). Genes: asd (B0A70_04540, A0A1N7KCD4)
  L-aspartate 4-semialdehyde + phosphate + NADP(+) = 4-phospho-L-aspartate + NADPH + H(+) [RHEA:24284]
Step 3 of 5: homoserine dehydrogenase (EC 1.1.1.3). Genes: B0A70_03595 (A0A1N7KKB1)
  L-homoserine + NAD(+) = L-aspartate 4-semialdehyde + NADH + H(+) [RHEA:15757]
  L-homoserine + NADP(+) = L-aspartate 4-semialdehyde + NADPH + H(+) [RHEA:15761]
